Organism: Nesterenkonia salmonea. Proteins placed by automatic annotation (unreviewed entries).

Member: glycerol-3-phosphate dehydrogenase [NAD(P)(+)] (EC 1.1.1.94); glycerol-3-phosphate dehydrogenase (NAD(+)) (EC 1.1.1.8). Genes: gpsA (FEF26_00600, A0A5R9BLB5)
  sn-glycerol 3-phosphate + NAD(+) = dihydroxyacetone phosphate + NADH + H(+) [RHEA:11092]
  sn-glycerol 3-phosphate + NADP(+) = dihydroxyacetone phosphate + NADPH + H(+) [RHEA:11096]

Pathway: glycerophospholipid metabolism (membrane lipid metabolism) in Nesterenkonia salmonea.
